# Ribosome - Chryseobacterium camelliae
KEGG pathway ccab03010
Organism: Chryseobacterium camelliae (Prokaryotes > Bacteria > Bacteroidota > Chryseobacterium)
Projected from a reference pathway through KEGG orthologs, so not all of it need apply to this organism.
Class: Genetic Information Processing > Translation

Genes:
- rpsA (PFY12_15410): 30S ribosomal protein S1 [K02945]
- rpsB (PFY12_07680): 30S ribosomal protein S2 [K02967]
- rpsC (PFY12_11275): 30S ribosomal protein S3 [K02982]
- rpsD (PFY12_11370): 30S ribosomal protein S4 [K02986]
- rpsE (PFY12_11330): 30S ribosomal protein S5 [K02988]
- rpsF (PFY12_01055): 30S ribosomal protein S6 [K02990]
- rpsG (PFY12_11210): 30S ribosomal protein S7 [K02992]
- rpsH (PFY12_11315): 30S ribosomal protein S8 [K02994]
- rpsI (PFY12_07685): 30S ribosomal protein S9 [K02996]
- rpsJ (PFY12_11220): 30S ribosomal protein S10 [K02946]
- rpsK (PFY12_11365): 30S ribosomal protein S11 [K02948]
- rpsL (PFY12_11205): 30S ribosomal protein S12 [K02950]
- rpsM (PFY12_11360): 30S ribosomal protein S13 [K02952]
- rpsN (PFY12_11310): 30S ribosomal protein S14 [K02954]
- rpsO (PFY12_14815): 30S ribosomal protein S15 [K02956]
- PFY12_05705: 30S ribosomal protein S16 [K02959]
- rpsQ (PFY12_11290): 30S ribosomal protein S17 [K02961]
- rpsR (PFY12_01050): 30S ribosomal protein S18 [K02963]
- rpsS (PFY12_11265): 30S ribosomal protein S19 [K02965]
- rpsT (PFY12_11105): 30S ribosomal protein S20 [K02968]
- rpsU (PFY12_07065): 30S ribosomal protein S21 [K02970]
- rplA (PFY12_06960): 50S ribosomal protein L1 [K02863]
- rplB (PFY12_11260): 50S ribosomal protein L2 [K02886]
- rplC (PFY12_11245): 50S ribosomal protein L3 [K02906]
- rplD (PFY12_11250): 50S ribosomal protein L4 [K02926]
- rplE (PFY12_11305): 50S ribosomal protein L5 [K02931]
- rplF (PFY12_11320): 50S ribosomal protein L6 [K02933]
- rplL (PFY12_06950): 50S ribosomal protein L7/L12 [K02935]
- rplI (PFY12_01045): 50S ribosomal protein L9 [K02939]
- rplJ (PFY12_06955): 50S ribosomal protein L10 [K02864]
- rplK (PFY12_06965): 50S ribosomal protein L11 [K02867]
- rplM (PFY12_07690): 50S ribosomal protein L13 [K02871]
- rplN (PFY12_11295): 50S ribosomal protein L14 [K02874]
- rplO (PFY12_11340): 50S ribosomal protein L15 [K02876]
- rplP (PFY12_11280): 50S ribosomal protein L16 [K02878]
- rplQ (PFY12_11380): 50S ribosomal protein L17 [K02879]
- rplR (PFY12_11325): 50S ribosomal protein L18 [K02881]
- rplS (PFY12_15430): 50S ribosomal protein L19 [K02884]
- rplT (PFY12_01925): 50S ribosomal protein L20 [K02887]
- rplU (PFY12_08845): 50S ribosomal protein L21 [K02888]
- rplV (PFY12_11270): 50S ribosomal protein L22 [K02890]
- rplW (PFY12_11255): 50S ribosomal protein L23 [K02892]
- rplX (PFY12_11300): 50S ribosomal protein L24 [K02895]
- PFY12_10050: 50S ribosomal protein L25/general stress protein Ctc [K02897]
- rpmA (PFY12_08840): 50S ribosomal protein L27 [K02899]
- rpmB (PFY12_06145): 50S ribosomal protein L28 [K02902]
- rpmC (PFY12_11285): 50S ribosomal protein L29 [K02904]
- rpmD (PFY12_11335): 50S ribosomal protein L30 [K02907]
- PFY12_07805: type B 50S ribosomal protein L31 [K02909]
- rpmF (PFY12_07530): 50S ribosomal protein L32 [K02911]
- rpmG (PFY12_06150): 50S ribosomal protein L33 [K02913]
- rpmH (PFY12_07495): 50S ribosomal protein L34 [K02914]
- rpmI (PFY12_01930): 50S ribosomal protein L35 [K02916]
- rpmJ (PFY12_11355): 50S ribosomal protein L36 [K02919]
- PFY12_07890: 16S ribosomal RNA [K01977]
- PFY12_07875: 23S ribosomal RNA [K01980]
- PFY12_12070: 23S ribosomal RNA [K01980]
- rrf (PFY12_07870): 5S ribosomal RNA [K01985]
